Trehalose biosynthesis in Zhihengliuella halotolerans

Class: Glycan biosynthesis. Proteins placed by automatic annotation (unreviewed entries).

Member: trehalose-phosphatase (EC 3.1.3.12). Genes: EV380_0118 (A0A4Q8A932)
  alpha,alpha-trehalose 6-phosphate + H2O = alpha,alpha-trehalose + phosphate [RHEA:23420]
